MapMan bin: RNA biosynthesis > transcriptional regulation > AP2/ERF  transcription factor superfamily > transcription factor (ERF)
Species: Capsicum annuum
Database: MapMan bin assignment (PLAZA 5.0)
Identifier: 15.5.7.1
Parent bin: RNA biosynthesis > transcriptional regulation > AP2/ERF  transcription factor superfamily

Genes assigned to this bin (79):
- CAN.G1041.13
- CAN.G108.20
- CAN.G1089.24
- CAN.G112.1
- CAN.G112.2
- CAN.G112.26
- CAN.G128.60
- CAN.G14.17
- CAN.G1452.2
- CAN.G1473.21
- CAN.G1490.12
- CAN.G1570.1
- CAN.G1698.1
- CAN.G170.49
- CAN.G1743.2
- CAN.G1834.3
- CAN.G189.53
- CAN.G189.55
- CAN.G1895.1
- CAN.G199.69
- CAN.G206.180
- CAN.G2066.2
- CAN.G209.24
- CAN.G222.137
- CAN.G222.138
- CAN.G222.142
- CAN.G222.145
- CAN.G223.23
- CAN.G247.16
- CAN.G264.14
- CAN.G290.20
- CAN.G291.8
- CAN.G296.13
- CAN.G296.14
- CAN.G332.7
- CAN.G337.65
- CAN.G358.83
- CAN.G362.1
- CAN.G379.13
- CAN.G379.17
- CAN.G379.18
- CAN.G379.19
- CAN.G379.4
- CAN.G379.5
- CAN.G379.7
- CAN.G379.9
- CAN.G390.43
- CAN.G407.46
- CAN.G407.93
- CAN.G408.6
- CAN.G438.111
- CAN.G438.135
- CAN.G452.3
- CAN.G492.22
- CAN.G493.3
- CAN.G525.7
- CAN.G532.90
- CAN.G582.14
- CAN.G589.15
- CAN.G638.60
- CAN.G638.61
- CAN.G64.8
- CAN.G656.14
- CAN.G660.1
- CAN.G660.3
- CAN.G787.27
- CAN.G79.70
- CAN.G79.71
- CAN.G790.71
- CAN.G793.36
- CAN.G793.37
- CAN.G793.38
- CAN.G843.11
- CAN.G862.63
- CAN.G874.70
- CAN.G960.44
- CAN.G977.10
- CAN.G982.3
- CAN.G986.47
